L-methionine biosynthesis via de novo pathway in Plesiomonas shigelloides 302-73

Class: Amino-acid biosynthesis. Proteins placed by automatic annotation (unreviewed entries).

Sub-pathway: L-homoserine from L-aspartate
Step 1 of 3: aspartate kinase (EC 2.7.2.4). Genes: PLESHI_07265 (R8ARY2)
  L-aspartate + ATP = 4-phospho-L-aspartate + ADP [RHEA:23776]
Step 1 of 3: aspartate kinase (EC 2.7.2.4); homoserine dehydrogenase (EC 1.1.1.3). Genes: thrA (PLESHI_15323, R8AMR0)
  L-aspartate + ATP = 4-phospho-L-aspartate + ADP [RHEA:23776]
  L-homoserine + NAD(+) = L-aspartate 4-semialdehyde + NADH + H(+) [RHEA:15757]
  L-homoserine + NADP(+) = L-aspartate 4-semialdehyde + NADPH + H(+) [RHEA:15761]
Step 2 of 3: aspartate-semialdehyde dehydrogenase (EC 1.2.1.11). Genes: asd (PLESHI_06062, R8ASH2)
  L-aspartate 4-semialdehyde + phosphate + NADP(+) = 4-phospho-L-aspartate + NADPH + H(+) [RHEA:24284]
Step 3 of 3: homoserine dehydrogenase (EC 1.1.1.3). Genes: metL (PLESHI_16352, R8ALW3)
  L-homoserine + NAD(+) = L-aspartate 4-semialdehyde + NADH + H(+) [RHEA:15757]
  L-homoserine + NADP(+) = L-aspartate 4-semialdehyde + NADPH + H(+) [RHEA:15761]

Sub-pathway: L-methionine from L-homocysteine (MetE route)
Step 1 of 1: 5-methyltetrahydropteroyltriglutamate--homocysteine S-methyltransferase (EC 2.1.1.14). Genes: metE (PLESHI_01042, R8AUS3)
  5-methyltetrahydropteroyltri-L-glutamate + L-homocysteine = tetrahydropteroyltri-L-glutamate + L-methionine [RHEA:21196]

Sub-pathway: L-methionine from L-homocysteine (MetH route)
Step 1 of 1: methionine synthase (EC 2.1.1.13). Genes: metH (PLESHI_07260, R8ARY4)
  (6S)-5-methyl-5,6,7,8-tetrahydrofolate + L-homocysteine = (6S)-5,6,7,8-tetrahydrofolate + L-methionine [RHEA:11172]

Sub-pathway: O-succinyl-L-homoserine from L-homoserine
Step 1 of 1: homoserine O-succinyltransferase (EC 2.3.1.46). Genes: metAS (PLESHI_07250, R8ARY0)
  L-homoserine + succinyl-CoA = O-succinyl-L-homoserine + CoA [RHEA:22008]
